Pathway: Glycolysis / Gluconeogenesis - Methylobacterium organophilum
KEGG pathway mog00010
Organism: Methylobacterium organophilum (Prokaryotes > Bacteria > Alphaproteobacteria > Methylobacterium)
The steps and any description are KEGG's general ones. This genome's genes are matched to them by orthology.
Class: Metabolism > Carbohydrate metabolism

Glycolysis is the process of converting glucose into pyruvate and generating small amounts of ATP (energy) and NADH (reducing power). It is a central pathway that produces important precursor metabolites: six-carbon compounds of glucose-6P and fructose-6P and three-carbon compounds of glycerone-P, glyceraldehyde-3P, glycerate-3P, phosphoenolpyruvate, and pyruvate. Acetyl-CoA, another important precursor metabolite, is produced by oxidative decarboxylation of pyruvate. When the enzyme genes of this pathway are examined in completely sequenced genomes, the reaction steps of three-carbon compounds from glycerone-P to pyruvate form a conserved core module, which is found in almost all organisms and which sometimes contains operon structures in bacterial genomes. Gluconeogenesis is a synthesis pathway of glucose from noncarbohydrate precursors. It is essentially a reversal of glycolysis with minor variations of alternative paths.

Gluconeogenesis, oxaloacetate => fructose-6P (module M00003, complete in this genome)
1) Oxaloacetate => Phosphoenolpyruvate. ATP + Oxaloacetate <=> ADP + Phosphoenolpyruvate + CO2 (R00341, EC 4.1.1.49). Catalysed by phosphoenolpyruvate carboxykinase (ATP): MMB17_01455.
2) Phosphoenolpyruvate <=> 2-Phospho-D-glycerate. 2-Phospho-D-glycerate <=> Phosphoenolpyruvate + H2O (R00658, EC 4.2.1.11). Catalysed by enolase 1/2/3: eno (MMB17_20455).
3) 2-Phospho-D-glycerate <=> 3-Phospho-D-glycerate (R01518, EC 5.4.2.11). Catalysed by 2,3-bisphosphoglycerate-dependent phosphoglycerate mutase: MMB17_12660.
4) 3-Phospho-D-glycerate <=> 3-Phospho-D-glyceroyl phosphate. ATP + 3-Phospho-D-glycerate <=> ADP + 3-Phospho-D-glyceroyl phosphate (R01512, EC 2.7.2.3). Catalysed by phosphoglycerate kinase: MMB17_23705.
5) 3-Phospho-D-glyceroyl phosphate <=> D-Glyceraldehyde 3-phosphate. D-Glyceraldehyde 3-phosphate + Orthophosphate + NAD+ <=> 3-Phospho-D-glyceroyl phosphate + NADH + H+ (R01061, EC 1.2.1.12). Catalysed by glyceraldehyde 3-phosphate dehydrogenase (phosphorylating): gap (MMB17_23715).
6) D-Glyceraldehyde 3-phosphate <=> Glycerone phosphate (R01015, EC 5.3.1.1). Catalysed by triosephosphate isomerase (TIM): tpiA (MMB17_15765).
7) Glycerone phosphate + D-Glyceraldehyde 3-phosphate <=> D-Fructose 1,6-bisphosphate. D-Fructose 1,6-bisphosphate <=> Glycerone phosphate + D-Glyceraldehyde 3-phosphate (R01068, EC 4.1.2.13). Catalysed by fructose-bisphosphate aldolase, class II: fba (MMB17_23700).
8) D-Fructose 1,6-bisphosphate => D-Fructose 6-phosphate. D-Fructose 1,6-bisphosphate + H2O <=> D-Fructose 6-phosphate + Orthophosphate (R00762, EC 3.1.3.11). Catalysed by fructose-1,6-bisphosphatase I: MMB17_00175; fructose-1,6-bisphosphatase II / sedoheptulose-1,7-bisphosphatase: glpX (MMB17_17760).

Pyruvate oxidation, pyruvate => acetyl-CoA (module M00307, complete in this genome)
1) Pyruvate + Thiamin diphosphate => 2-(alpha-Hydroxyethyl)thiamine diphosphate. Pyruvate + Thiamin diphosphate <=> 2-(alpha-Hydroxyethyl)thiamine diphosphate + CO2 (R00014, EC 1.2.4.1). Catalysed by pyruvate dehydrogenase E1 component subunit alpha: pdhA (MMB17_20440); pyruvate dehydrogenase E1 component subunit beta: MMB17_20435.
2) 2-(alpha-Hydroxyethyl)thiamine diphosphate + Enzyme N6-(lipoyl)lysine <=> [Dihydrolipoyllysine-residue acetyltransferase] S-acetyldihydrolipoyllysine + Thiamin diphosphate (R03270, EC 1.2.4.1). Catalysed by pyruvate dehydrogenase E1 component subunit alpha: pdhA; pyruvate dehydrogenase E1 component subunit beta: MMB17_20435.
3) [Dihydrolipoyllysine-residue acetyltransferase] S-acetyldihydrolipoyllysine <=> Acetyl-CoA + Enzyme N6-(dihydrolipoyl)lysine. Acetyl-CoA + Enzyme N6-(dihydrolipoyl)lysine <=> CoA + [Dihydrolipoyllysine-residue acetyltransferase] S-acetyldihydrolipoyllysine (R02569, EC 2.3.1.12). Catalysed by pyruvate dehydrogenase E2 component (dihydrolipoyllysine-residue acetyltransferase): MMB17_20425.
* Alternative to steps 1-3: Pyruvate => Acetyl-CoA. Pyruvate + CoA + NAD+ <=> Acetyl-CoA + CO2 + NADH + H+ (R00209, EC 1.2.1.104). Catalysed by pyruvate dehydrogenase E1 component subunit alpha: pdhA; pyruvate dehydrogenase E1 component subunit beta: MMB17_20435; dihydrolipoyl dehydrogenase: MMB17_00260, lpdA (MMB17_20290), lpdA (MMB17_20420); pyruvate dehydrogenase E2 component (dihydrolipoyllysine-residue acetyltransferase): MMB17_20425.
4) Enzyme N6-(dihydrolipoyl)lysine <=> Enzyme N6-(lipoyl)lysine. Enzyme N6-(dihydrolipoyl)lysine + NAD+ <=> Enzyme N6-(lipoyl)lysine + NADH + H+ (R07618, EC 1.8.1.4). Catalysed by dihydrolipoyl dehydrogenase: MMB17_00260, lpdA.

Glycolysis (Embden-Meyerhof pathway), glucose => pyruvate (module M00001, partly present)
1) alpha-D-Glucose => alpha-D-Glucose 6-phosphate. ATP + alpha-D-Glucose <=> ADP + alpha-D-Glucose 6-phosphate (R01786, EC 2.7.1.2). Catalysed by glucokinase: MMB17_14180, MMB17_17675.
2) alpha-D-Glucose 6-phosphate <=> D-Fructose 6-phosphate (R13199, EC 5.3.1.9). Catalysed by transaldolase / glucose-6-phosphate isomerase: MMB17_15445.
3) D-Fructose 6-phosphate => D-Fructose 1,6-bisphosphate. Reaction R00756 or R05805. No gene is listed for this step.
4) D-Fructose 1,6-bisphosphate <=> Glycerone phosphate + D-Glyceraldehyde 3-phosphate. Reaction R01068 (fba), as in step 7 of module M00003.
5) Glycerone phosphate <=> D-Glyceraldehyde 3-phosphate. Reaction R01015 (tpiA), as in step 6 of module M00003.
6) D-Glyceraldehyde 3-phosphate <=> 3-Phospho-D-glyceroyl phosphate. Reaction R01061 (gap), as in step 5 of module M00003.
7) 3-Phospho-D-glyceroyl phosphate <=> 3-Phospho-D-glycerate. Reaction R01512 (MMB17_23705), as in step 4 of module M00003.
8) 3-Phospho-D-glycerate <=> 2-Phospho-D-glycerate. Reaction R01518 (MMB17_12660), as in step 3 of module M00003.
9) 2-Phospho-D-glycerate <=> Phosphoenolpyruvate. Reaction R00658 (eno), as in step 2 of module M00003.
10) Phosphoenolpyruvate => Pyruvate. ATP + Pyruvate <=> ADP + Phosphoenolpyruvate (R00200, EC 2.7.1.40). Catalysed by pyruvate kinase: pyk (MMB17_05320), pyk (MMB17_11590).

Further reactions
* alpha-D-Glucose <=> beta-D-Glucose (R01602, EC 5.1.3.3). Catalysed by aldose 1-epimerase: MMB17_00560.
* beta-D-Glucose => beta-D-Glucose 6-phosphate. ATP + beta-D-Glucose <=> ADP + beta-D-Glucose 6-phosphate (R01600, EC 2.7.1.2). Catalysed by glucokinase: MMB17_14180, MMB17_17675.
* alpha-D-Glucose 6-phosphate <=> beta-D-Glucose 6-phosphate (R02739, EC 5.3.1.9). Catalysed by transaldolase / glucose-6-phosphate isomerase: MMB17_15445.
* alpha-D-Glucose 6-phosphate <=> beta-D-Fructose 6-phosphate (R02740, EC 5.3.1.9). Catalysed by transaldolase / glucose-6-phosphate isomerase: MMB17_15445.
* Pyruvate <=> Phosphoenolpyruvate. ATP + Pyruvate + Orthophosphate <=> AMP + Phosphoenolpyruvate + Diphosphate (R00206, EC 2.7.9.1). Catalysed by pyruvate, orthophosphate dikinase: ppdK (MMB17_15335).
* Acetate => Acetyl-CoA. ATP + Acetate + CoA <=> AMP + Diphosphate + Acetyl-CoA (R00235, EC 6.2.1.1). Catalysed by acetyl-CoA synthetase: acs (MMB17_03385), MMB17_13455.
* Acetaldehyde <=> Acetate. Acetaldehyde + NADP+ + H2O <=> Acetate + NADPH + H+ (R00711, EC 1.2.1.-). Catalysed by aldehyde dehydrogenase: MMB17_02340.
* D-Glucose 1-phosphate <=> alpha-D-Glucose 6-phosphate (R00959, EC 5.4.2.2). Catalysed by phosphoglucomutase: MMB17_12195; phosphomannomutase / phosphoglucomutase: MMB17_06840.
* Ethanol <=> Acetaldehyde. Ethanol + 2 Ferricytochrome c <=> 2 Ferrocytochrome c + Acetaldehyde + 2 H+ (R05198, EC 1.1.2.8). Catalysed by alcohol dehydrogenase (cytochrome c): MMB17_00795.
* Ethanol <=> Acetaldehyde. Ethanol + 2 Ferricytochrome cL <=> Acetaldehyde + 2 Ferrocytochrome cL + 2 H+ (R09127, EC 1.1.2.7). Catalysed by methanol dehydrogenase (cytochrome c) subunit 1: MMB17_19830; methanol dehydrogenase (cytochrome c) subunit 2: MMB17_19845.

Compounds on the reference map, across all species
Pyruvate; Acetyl-CoA; D-Glucose; Acetate; Oxaloacetate; Thiamin diphosphate; Phosphoenolpyruvate; Acetaldehyde; D-Fructose 6-phosphate; D-Glucose 1-phosphate; Glycerone phosphate; D-Glyceraldehyde 3-phosphate; (S)-Lactate; 3-Phospho-D-glycerate; beta-D-Glucose; 3-Phospho-D-glyceroyl phosphate; alpha-D-Glucose; D-Fructose 1,6-bisphosphate; Ethanol; 2-Phospho-D-glycerate; alpha-D-Glucose 6-phosphate; 2,3-Bisphospho-D-glycerate; beta-D-Glucose 6-phosphate; Salicin; 2-(alpha-Hydroxyethyl)thiamine diphosphate; Arbutin; Arbutin 6-phosphate; Salicin 6-phosphate; Enzyme N6-(lipoyl)lysine; Enzyme N6-(dihydrolipoyl)lysine; [Dihydrolipoyllysine-residue acetyltransferase] S-acetyldihydrolipoyllysine

Modules complete in this genome
* Glycolysis, core module involving three-carbon compounds (M00002)
* Gluconeogenesis, oxaloacetate => fructose-6P (M00003)
* Pyruvate oxidation, pyruvate => acetyl-CoA (M00307)

Related pathways
* Citrate cycle (TCA cycle); Pentose phosphate pathway; Starch and sucrose metabolism; Pyruvate metabolism; Propanoate metabolism; Carbon fixation by Calvin cycle
